AGORA2 Desulfitobacterium hafniense DP7: Fructose and mannose metabolism
Organism: Desulfitobacterium hafniense DP7
4 reactions and 5 genes.

1. D-Fructose 1-Phosphate D-Glyceraldehyde-3-Phosphate-Lyase, EC 4.1.2.13
   D-Fructose 1-phosphate ⇌ Dihydroxyacetone phosphate + D-Glyceraldehyde  (cytosol)
   Genes: HMPREF0322_RS18760

2. Mannose-1-Phosphate Guanylyltransferase (GDP), EC 2.7.7.22
   GDP + proton + D-Mannose 1-phosphate → GDP-alpha-D-mannose(2-) + hydrogenphosphate  (cytosol)
   Genes: HMPREF0322_RS07405

3. Phosphomannomutase, EC 5.4.2.8
   D-Mannose 1-phosphate ⇌ D-Mannose 6-phosphate  (cytosol)
   Genes: HMPREF0322_RS09765

4. Mannose-6-Phosphate Isomerase, EC 5.3.1.8
   D-Mannose 6-phosphate ⇌ D-Fructose 6-phosphate  (cytosol)
   Genes: HMPREF0322_RS15380 or HMPREF0322_RS20195